Tetrahydrofolylpolyglutamate biosynthesis in Bipolaris oryzae ATCC 44560

Class: Cofactor biosynthesis. Proteins placed by automatic annotation (unreviewed entries).

Member: tetrahydrofolate synthase (EC 6.3.2.17). Genes: COCMIDRAFT_3896 (W6Z5J5)
  (6S)-5,6,7,8-tetrahydrofolyl-(gamma-L-Glu)(n) + L-glutamate + ATP = (6S)-5,6,7,8-tetrahydrofolyl-(gamma-L-Glu)(n+1) + ADP + phosphate + H(+) [RHEA:10580]
Other members. Genes: COCMIDRAFT_1268 (W7A233)
